# Arl15
Organism: Rattus norvegicus (translated from human by orthology)
Modification: phosphorylation
Evidence: text mining, prediction, high-throughput screens or automatic expansion of pathway diagrams; not curated as such by hand; the effect may be indirect

Proteins and sites reported downstream:
- Pdpk1: Ser244 [REACH; PMID 28322786]